# Teichoic acid biosynthesis - Bulleidia sp. zg-1006
KEGG pathway bull00552
Organism: Bulleidia sp. zg-1006 (Prokaryotes > Bacteria > other Bacillota > Bulleidia)
Derived from the reference map by orthology, which does not show that the pathway is active here.
Class: Metabolism > Glycan biosynthesis and metabolism

Teichoic acids (TAs) are a class of cell surface glycopolymers found in the cell wall of Gram-positive bacteria. They are anionic polymers consisting of glycerol phosphate (GroP) or ribitol phosphate (RboP) repeat units linked by phosphodiester bonds. There are two types of teichoic acids: wall teichoic acid (WTA), which is attached to peptidoglycan by a disaccharide linkage unit, and lipoteichoic acid (LTA), which is attached to the plasma membrane by the Glc-DAG anchor. The repat units of both WTA and LTA may further be modified by glycosyl residues and/or D-alanine esters, generating structural variations.

Reactions
* CDP-choline + (FucNAc4N)1 (GalNAc)2 (Glc)1 (Rib-ol)1 (P)1 (PP-Und)1 => (Cho)1 (FucNAc4N)1 (GalNAc)2 (Glc)1 (Rib-ol)1 (P)2 (PP-Und)1. CDP-choline + G13199 <=> CMP + G13200 (R12821, EC 2.7.8.-). Catalysed by lipopolysaccharide cholinephosphotransferase: JOS54_02815.
* di-trans,poly-cis-Undecaprenyl diphosphate => di-trans,poly-cis-Undecaprenyl phosphate. di-trans,poly-cis-Undecaprenyl diphosphate + H2O <=> di-trans,poly-cis-Undecaprenyl phosphate + Orthophosphate (R05627, EC 3.6.1.27). Catalysed by undecaprenyl-diphosphatase: JOS54_06720; undecaprenyl-diphosphatase: JOS54_01685, JOS54_01815.
* CDP-ribitol + (FucNAc4N)1 (Glc)1 (PP-Und)1 => (FucNAc4N)1 (Glc)1 (Rib-ol)1 (P)1 (PP-Und)1. CDP-ribitol + G13196 <=> CMP + G13197 (R12818). Catalysed by teichoic acid ribitol-phosphate transferase: JOS54_02810.
* UDP-D-glucose + 1,2-Diacyl-sn-glycerol => alpha-Glc-DAG. UDP-D-glucose + 1,2-Diacyl-sn-glycerol <=> UDP + alpha-Glc-DAG (R12902, EC 2.4.1.337). Catalysed by 1,2-diacylglycerol 3-alpha-glucosyltransferase: JOS54_04500.

Other genes on the map
* JOS54_02855: LCP family protein [K01005; EC 2.7.8.-]
